Organism: Martelella endophytica. Proteins placed by automatic annotation (unreviewed entries).

Sub-pathway: 2,5-dioxopentanoate from D-glucarate
Step 2 of 2: 5-dehydro-4-deoxyglucarate dehydratase (EC 4.2.1.41). Genes: TM49_02925 (A0A0D5LL23)
  5-dehydro-4-deoxy-D-glucarate + H(+) = 2,5-dioxopentanoate + CO2 + H2O [RHEA:24608]

Pathway: D-glucarate degradation (carbohydrate acid metabolism) in Martelella endophytica.
